Organism: Candidatus Desulforudis audaxviator MP104C, genome GCF_000018425.1 (Clostridia); 6 of 12 orthologous groups of one pathway present.

- MetL1, Aspartate kinase (COG0527; EC 2.7.2.4): DAUD_RS05415 (WP_012302173.1, 410 aa)
  L-aspartate + ATP = 4-phospho-L-aspartate + ADP
- Asd, Aspartate-semialdehyde dehydrogenase (COG0136; EC 1.2.1.11): DAUD_RS04760 (WP_012302044.1, 336 aa)
  L-aspartate 4-semialdehyde + phosphate + NADP(+) = 4-phospho-L-aspartate + NADPH + H(+)
- DapA, 4-hydroxy-tetrahydrodipicolinate synthase (COG0329; EC 4.3.3.7): DAUD_RS04765 (WP_012302045.1, 294 aa)
  L-aspartate 4-semialdehyde + pyruvate = (2S,4S)-4-hydroxy-2,3,4,5-tetrahydrodipicolinate + H2O + H(+)
- DapB, 4-hydroxy-tetrahydrodipicolinate reductase (COG0289; EC 1.17.1.8): DAUD_RS04745 (WP_320408593.1, 269 aa)
  (1) (S)-2,3,4,5-tetrahydrodipicolinate + NAD(+) + H2O = (2S,4S)-4-hydroxy-2,3,4,5-tetrahydrodipicolinate + NADH + H(+). (2) (S)-2,3,4,5-tetrahydrodipicolinate + NADP(+) + H2O = (2S,4S)-4-hydroxy-2,3,4,5-tetrahydrodipicolinate + NADPH + H(+)
- DapF, Diaminopimelate epimerase (COG0253; EC 5.1.1.7): DAUD_RS08150 (WP_012302687.1, 278 aa)
  (2S,6S)-2,6-diaminopimelate = meso-2,6-diaminopimelate
- LysA, Diaminopimelate decarboxylase (COG0019; EC 4.1.1.20): DAUD_RS06075 (WP_012302301.1, 440 aa)
  meso-2,6-diaminopimelate + H(+) = L-lysine + CO2
Not found in this genome: DapD (COG2171), AbgB (COG1473), ARO8 (COG1167), LysX (COG0189), Lys2b (COG3320), Saccharopine reductase (COG1748)

Pathway or system: Lysine biosynthesis.
